Glycerophospholipid metabolism in Caldisalinibacter kiritimatiensis

Class: Membrane lipid metabolism. Proteins placed by automatic annotation (unreviewed entries).

Member: glycerol-3-phosphate dehydrogenase [NAD(P)(+)] (EC 1.1.1.94); glycerol-3-phosphate dehydrogenase (NAD(+)) (EC 1.1.1.8). Genes: gpsA (L21TH_0636, R1AX85)
  sn-glycerol 3-phosphate + NAD(+) = dihydroxyacetone phosphate + NADH + H(+) [RHEA:11092]
  sn-glycerol 3-phosphate + NADP(+) = dihydroxyacetone phosphate + NADPH + H(+) [RHEA:11096]
